# Paraburkholderia busanensis P39

Carbohydrate-active enzymes of this genome, by CAZy family (locus or protein name [GenBank protein]).
Taxonomy ID: 2743978
Lineage: cellular organisms; Bacteria; Pseudomonadati; Pseudomonadota; Betaproteobacteria; Burkholderiales; Burkholderiaceae; Paraburkholderia
Glycoside Hydrolases (GH) in 45 proteins; GlycosylTransferases (GT) in 73 proteins; Carbohydrate Esterases (CE) in 5 proteins; Carbohydrate-Binding Modules (CBM) in 11 proteins

GH1 (1): HUO10_005160 [WKF60639.1]
GH3 (3): HUO10_005134 [WKF60613.1]; HUO10_005135 [WKF60614.1]; HUO10_001262 (fragment) [WKF56794.1]
GH8 (1): HUO10_005238 [WKF60716.1]
GH13 (2): HUO10_004504 [WKF59993.1]; HUO10_004509 [WKF59998.1]
GH15 (4): HUO10_005341 [WKF60819.1]; HUO10_000091 [WKF55647.1]; HUO10_003388 [WKF58886.1]; HUO10_000410 [WKF55966.1]
GH18 (1): HUO10_005728 [WKF61197.1]
GH19 (2): HUO10_006453 [WKF61921.1]; HUO10_003699 [WKF59190.1]
GH23 (5): HUO10_004443 [WKF59932.1]; HUO10_002113 [WKF57620.1]; HUO10_002133 [WKF57640.1]; HUO10_003334 [WKF58833.1]; HUO10_001477 [WKF57001.1]
GH23+CBM50+CBM50 (1): HUO10_001230 [WKF56767.1]
GH24 (1): HUO10_003344 [WKF58843.1]
GH27+CBM51 (1): HUO10_005074 [WKF60553.1]
GH37 (1): HUO10_005995 [WKF61464.1]
GH42 (1): HUO10_006536 [WKF62004.1]
GH73 (1): HUO10_002180 [WKF57687.1]
GH77 (1): HUO10_004505 [WKF59994.1]
GH102 (1): HUO10_001902 [WKF57417.1]
GH103 (1): HUO10_001362 [WKF56891.1]
GH133 (1): HUO10_004203 [WKF59692.1]
GH166+CE21 (1): HUO10_006092 [WKF61561.1]
GH176 (1): HUO10_006121 [WKF61590.1]
GHnc (7): HUO10_005085 [WKF60564.1]; HUO10_004889 [WKF60368.1]; HUO10_004782 [WKF60261.1]; HUO10_004202 [WKF59691.1]; HUO10_002975 [WKF58475.1]; HUO10_002303 [WKF57809.1]; HUO10_000482 [WKF56038.1]
GHnc+GH13 (1): HUO10_004510 [WKF59999.1]
GT1 (1): HUO10_006670 [WKF62138.1]
GT2 (17): HUO10_004218 [WKF59707.1]; HUO10_006668 [WKF62136.1]; HUO10_004072 [WKF59561.1]; HUO10_004275 [WKF59764.1]; HUO10_006216 [WKF61684.1]; HUO10_005240 [WKF60718.1]; HUO10_005366 [WKF60844.1]; HUO10_000461 [WKF56017.1]; HUO10_003407 [WKF58905.1]; HUO10_002154 [WKF57661.1]; HUO10_003408 [WKF58906.1]; HUO10_003041 [WKF58541.1]; HUO10_003403 [WKF58901.1]; HUO10_000613 [WKF56165.1]; HUO10_000160 [WKF55716.1]; HUO10_003052 [WKF58552.1]; HUO10_001427 [WKF56955.1]
GT4 (17): HUO10_006218 [WKF61686.1]; HUO10_003906 [WKF59395.1]; HUO10_006097 [WKF61566.1]; HUO10_006214 [WKF61682.1]; HUO10_002983 [WKF58483.1]; HUO10_002971 (fragment) [WKF58471.1]; HUO10_000458 [WKF56014.1]; HUO10_002988 [WKF58488.1]; HUO10_002993 [WKF58493.1]; HUO10_003044 [WKF58544.1]; HUO10_000472 [WKF56028.1]; HUO10_003467 [WKF58965.1]; HUO10_000457 [WKF56013.1]; HUO10_002214 [WKF57721.1]; HUO10_001239 [WKF56774.1]; HUO10_003051 [WKF58551.1]; HUO10_002984 [WKF58484.1]
GT4+GT4 (1): HUO10_000451 [WKF56007.1]
GT5 (2): HUO10_005932 [WKF61401.1]; HUO10_003747 [WKF59238.1]
GT9 (4): HUO10_006350 [WKF61818.1]; HUO10_003200 [WKF58699.1]; HUO10_003055 [WKF58555.1]; HUO10_001669 [WKF57191.1]
GT19 (1): HUO10_000754 [WKF56304.1]
GT20 (3): HUO10_000474 [WKF56030.1]; HUO10_003243 [WKF58742.1]; HUO10_001241 [WKF56776.1]
GT21 (2): HUO10_000198 [WKF55754.1]; HUO10_000203 [WKF55759.1]
GT26 (1): HUO10_005013 (fragment) [WKF60492.1]
GT28 (1): HUO10_001876 [WKF57396.1]
GT30 (1): HUO10_003057 [WKF58557.1]
GT35 (1): HUO10_005067 [WKF60546.1]
GT41 (3): HUO10_001579 [WKF57101.1]; HUO10_002228 [WKF57735.1]; HUO10_001017 [WKF56558.1]
GT51 (4): HUO10_000116 [WKF55672.1]; HUO10_000412 [WKF55968.1]; HUO10_002014 [WKF57528.1]; HUO10_001806 [WKF57327.1]
GT83 (1): HUO10_000610 [WKF56162.1]
GT104 (1): HUO10_001257 [WKF56789.1]
GT119 (2): HUO10_002438 [WKF57942.1]; HUO10_001877 [WKF57397.1]
GT121 (1): HUO10_006219 [WKF61687.1]
GTnc (9): HUO10_003704 [WKF59195.1]; HUO10_005012 [WKF60491.1]; HUO10_006495 [WKF61963.1]; HUO10_006210 [WKF61678.1]; HUO10_005827 [WKF61296.1]; HUO10_000178 [WKF55734.1]; HUO10_002991 (fragment) [WKF58491.1]; HUO10_000098 [WKF55654.1]; HUO10_000460 [WKF56016.1]
CE4 (2): HUO10_005055 [WKF60534.1]; HUO10_000008 [WKF55564.1]
CE9 (1): HUO10_002675 [WKF58178.1]
CE11 (1): HUO10_001869 [WKF57389.1]
CBM48+GH13 (4): HUO10_005907 [WKF61376.1]; HUO10_004506 [WKF59995.1]; HUO10_004507 [WKF59996.1]; HUO10_004508 [WKF59997.1]
CBM50 (4): HUO10_005631 [WKF61104.1]; HUO10_005063 [WKF60542.1]; HUO10_001200 [WKF56738.1]; HUO10_003184 [WKF58683.1]
CBM66+GH5 (1): HUO10_005951 [WKF61420.1]